# Exophiala xenobiotica CBS118157 (Exoxe1)

Carbohydrate-active enzymes of this genome, by CAZy family (JGI protein ids).
Taxonomy ID: 348802
Lineage: cellular organisms; Eukaryota; Opisthokonta; Fungi; Dikarya; Ascomycota; saccharomyceta; Pezizomycotina; leotiomyceta; Eurotiomycetes; Chaetothyriomycetidae; Chaetothyriales; Herpotrichiellaceae; Exophiala
PMID: 28348446
Glycoside Hydrolases (GH) in 197 proteins; GlycosylTransferases (GT) in 120 proteins; Polysaccharide Lyases (PL) in 2 proteins; Carbohydrate Esterases (CE) in 10 proteins; Auxiliary Activitys (AA) in 69 proteins; Carbohydrate-Binding Modules (CBM) in 19 proteins

GH1 (1): 143765
GH2 (6): 134441; 141407; 133758; 132710; 143982; 140812
GH3 (16): 136706; 139943; 144609; 139339; 136082; 139935; 136705; 138161; 131935; 139933; 139340; 136083; 139934; 139944; 139942; 131936
GH5 (5): 143663; 140076; 142292; 136347; 142030
GH10 (1): 141621
GH12 (2): 138963; 137262
GH13 (7): 136230; 141649; 141099; 131916; 135214; 139683; 134537
GH13+GH133 (1): 142470
GH13+GT5 (1): 143050
GH15 (1): 144519
GH15+CBM20 (1): 140599
GH16 (21): 138993; 142812; 133885; 136303; 135825; 142619; 135220; 136382; 132942; 141471; 133915; 136304; 136659; 144900; 136119; 134837; 132949; 132406; 138690; 134378; 133366
GH16+CBM50+CBM50 (1): 144943
GH17 (9): 142092; 142094; 142404; 143403; 142093; 136435; 139108; 140557; 132594
GH18 (7): 139931; 133557; 136417; 138683; 136418; 139662; 140256
GH20 (2): 144344; 144135
GH27 (1): 145026
GH28 (3): 136379; 141581; 133394
GH30 (1): 135940
GH31 (8): 140061; 134363; 143841; 143388; 134550; 136837; 139408; 144077
GH32 (1): 134760
GH35 (2): 142875; 135248
GH36 (2): 135359; 142250
GH37 (2): 133336; 133337
GH38 (3): 136586; 135295; 135294
GH43 (7): 141218; 134696; 139733; 138413; 132659; 134312; 141260
GH43+CBMnc (1): 144870
GH47 (8): 137540; 144029; 133830; 142096; 138960; 134037; 140976; 142097
GH49 (1): 138134
GH51 (2): 134691; 144710
GH55 (2): 134793; 140093
GH63 (1): 143190
GH64 (3): 140013; 140195; 135177
GH65+CBMnc (1): 136794
GH67 (1): 141857
GH72 (4): 141794; 132840; 134809; 141795
GH72+CBM43 (1): 138832
GH75 (1): 136965
GH76 (6): 132215; 134490; 144200; 138108; 133949; 133745
GH78 (3): 141580; 135080; 139392
GH79 (4): 133912; 142446; 136547; 133782
GH81 (1): 135281
GH89 (1): 140409
GH93 (1): 145005
GH94 (1): 136479
GH105 (1): 139953
GH114 (1): 141613
GH115 (1): 141622
GH125 (3): 131996; 142858; 143496
GH127 (6): 140750; 136776; 143815; 141411; 143816; 145033
GH128 (6): 135873; 137846; 135967; 135968; 138557; 139477
GH130 (2): 139946; 143591
GH132 (2): 134930; 136464
GH142 (1): 134219
GH152 (1): 139717
GH154 (1): 132166
GHnc (9): 143331; 132631; 144650; 141063; 133567; 142552; 133458; 139810; 140857
GT1 (9): 138892; 136839; 133937; 138893; 140908; 138824; 132851; 136109; 132138
GT2 (17): 135345; 137671; 143971; 137036; 140116; 140257; 137263; 139562; 139939; 135346; 135229; 137037; 135083; 133529; 133479; 139119; 142323
GT2+GT32 (1): 142127
GT3 (1): 134295
GT4 (7): 139651; 132839; 139023; 140870; 139650; 139973; 140263
GT8 (6): 143150; 143149; 132172; 143148; 134925; 143350
GT15 (4): 140472; 132057; 139077; 132523
GT20 (5): 134216; 138880; 136256; 143187; 133515
GT21 (1): 139115
GT22 (4): 137792; 143271; 141711; 133866
GT24 (1): 138907
GT32 (8): 131954; 139260; 142383; 144147; 137655; 143504; 135009; 138325
GT33 (1): 141635
GT34 (2): 142886; 143924
GT35 (1): 143719
GT39 (2): 134318; 144782
GT41 (1): 137318
GT48 (1): 138831
GT50 (1): 142744
GT57 (2): 136312; 142590
GT58 (1): 132809
GT59 (1): 136663
GT62 (3): 143871; 132775; 140937
GT66 (1): 137117
GT69 (5): 133114; 141742; 141741; 141529; 139921
GT71 (4): 132998; 132392; 132627; 143191
GT76 (1): 144450
GT90 (5): 131969; 143758; 141194; 142823; 134898
GT91 (3): 141862; 144144; 143180
GTnc (19): 136660; 132950; 136007; 139058; 136305; 133599; 138992; 139797; 139251; 144146; 142382; 142620; 133263; 139839; 136383; 139258; 132748; 135000; 138173
PL35 (2): 143333; 143334
CE4+GH16 (1): 135230
CE5 (1): 140677
CE9 (3): 136610; 139335; 144462
CE15 (1): 141955
CE16 (3): 140749; 140780; 139255
AA1 (28): 140279; 140283; 143861; 135243; 140280; 140276; 134404; 140277; 140282; 140285; 141385; 144573; 144896; 140560; 143759; 139909; 139732; 138968; 140284; 135013; 139910; 140278; 139959; 140281; 135826; 133587; 141384; 136252
AA2 (2): 140397; 133931
AA3 (23): 138628; 134777; 133854; 137683; 142397; 138718; 132259; 136997; 142581; 136087; 136998; 141267; 138966; 142398; 138259; 137006; 138260; 137964; 132830; 134688; 139342; 134014; 136086
AA4 (8): 141945; 138583; 133297; 140299; 136573; 136223; 141947; 136572
AA5 (2): 143745; 143746
AA6 (1): 144875
AA9 (1): 132801
AA11 (2): 139671; 132880
AA12 (1): 142245
CBM1+CBM1+CBM1+CBM1+GH5 (1): 142997
CBM1+GH45 (1): 133273
CBM4+GH9 (1): 141247
CBM18+CBM18+CE4 (1): 143491
CBM18+GH16 (1): 140154
CBM21 (2): 135926; 135927
CBM32+CBM32+AA5 (1): 140268
CBM48 (3): 144308; 138917; 144916
CBM48+GH13 (1): 139145
CBM50 (1): 136888
CBM50+CBM50+CBM50+CBM50+GHnc (1): 138595